# Fatty acid degradation - Billgrantia antri
KEGG pathway hsv00071
Organism: Billgrantia antri (Prokaryotes > Bacteria > other Gammaproteobacteria > Billgrantia)
The steps and any description are KEGG's general ones. This genome's genes are matched to them by orthology.
Class: Metabolism > Lipid metabolism

beta-Oxidation (module M00087, complete in this genome):
(1) Palmitoyl-CoA => trans-Hexadec-2-enoyl-CoA. Palmitoyl-CoA + FAD <=> trans-Hexadec-2-enoyl-CoA + FADH2 (R01279, EC 1.3.99.-). Catalysed by acyl-CoA dehydrogenase: HNO53_14205.
(2) trans-Hexadec-2-enoyl-CoA <=> (S)-3-Hydroxyhexadecanoyl-CoA. (S)-3-Hydroxyhexadecanoyl-CoA <=> trans-Hexadec-2-enoyl-CoA + H2O (R04738, EC 4.2.1.17). Catalysed by 3-hydroxyacyl-CoA dehydrogenase / enoyl-CoA hydratase / 3-hydroxybutyryl-CoA epimerase / enoyl-CoA isomerase: fadB (HNO53_14695).
(3) (S)-3-Hydroxyhexadecanoyl-CoA <=> 3-Oxopalmitoyl-CoA. (S)-3-Hydroxyhexadecanoyl-CoA + NAD+ <=> 3-Oxopalmitoyl-CoA + NADH + H+ (R04737, EC 1.1.1.35). Catalysed by 3-hydroxyacyl-CoA dehydrogenase / enoyl-CoA hydratase / 3-hydroxybutyryl-CoA epimerase / enoyl-CoA isomerase: fadB; 3-hydroxyacyl-CoA dehydrogenase: HNO53_10535.
(4) 3-Oxopalmitoyl-CoA <=> Tetradecanoyl-CoA + Acetyl-CoA. Tetradecanoyl-CoA + Acetyl-CoA <=> CoA + 3-Oxopalmitoyl-CoA (R03991, EC 2.3.1.16). Catalysed by acetyl-CoA acyltransferase: HNO53_07915, fadA (HNO53_14690).
(5) Tetradecanoyl-CoA => trans-Tetradec-2-enoyl-CoA. Tetradecanoyl-CoA + FAD <=> trans-Tetradec-2-enoyl-CoA + FADH2 (R03990, EC 1.3.99.-). Catalysed by acyl-CoA dehydrogenase: HNO53_14205.
(6) trans-Tetradec-2-enoyl-CoA <=> (S)-3-Hydroxytetradecanoyl-CoA. (S)-3-Hydroxytetradecanoyl-CoA <=> trans-Tetradec-2-enoyl-CoA + H2O (R04740, EC 4.2.1.17). Catalysed by 3-hydroxyacyl-CoA dehydrogenase / enoyl-CoA hydratase / 3-hydroxybutyryl-CoA epimerase / enoyl-CoA isomerase: fadB.
(7) (S)-3-Hydroxytetradecanoyl-CoA <=> 3-Oxotetradecanoyl-CoA. (S)-3-Hydroxytetradecanoyl-CoA + NAD+ <=> 3-Oxotetradecanoyl-CoA + NADH (R04739, EC 1.1.1.35). Catalysed by 3-hydroxyacyl-CoA dehydrogenase / enoyl-CoA hydratase / 3-hydroxybutyryl-CoA epimerase / enoyl-CoA isomerase: fadB; 3-hydroxyacyl-CoA dehydrogenase: HNO53_10535.
(8) 3-Oxotetradecanoyl-CoA <=> Lauroyl-CoA + Acetyl-CoA. Lauroyl-CoA + Acetyl-CoA <=> CoA + 3-Oxotetradecanoyl-CoA (R03858, EC 2.3.1.16). Catalysed by acetyl-CoA acyltransferase: HNO53_07915, fadA.
(9) Lauroyl-CoA => 2-trans-Dodecenoyl-CoA. Lauroyl-CoA + FAD <=> 2-trans-Dodecenoyl-CoA + FADH2 (R03857, EC 1.3.99.-). Catalysed by acyl-CoA dehydrogenase: HNO53_14205.
(10) 2-trans-Dodecenoyl-CoA <=> (S)-3-Hydroxydodecanoyl-CoA. (S)-3-Hydroxydodecanoyl-CoA <=> 2-trans-Dodecenoyl-CoA + H2O (R04170, EC 4.2.1.17). Catalysed by 3-hydroxyacyl-CoA dehydrogenase / enoyl-CoA hydratase / 3-hydroxybutyryl-CoA epimerase / enoyl-CoA isomerase: fadB.
(11) (S)-3-Hydroxydodecanoyl-CoA <=> 3-Oxododecanoyl-CoA. (S)-3-Hydroxydodecanoyl-CoA + NAD+ <=> 3-Oxododecanoyl-CoA + NADH + H+ (R04741, EC 1.1.1.35). Catalysed by 3-hydroxyacyl-CoA dehydrogenase / enoyl-CoA hydratase / 3-hydroxybutyryl-CoA epimerase / enoyl-CoA isomerase: fadB; 3-hydroxyacyl-CoA dehydrogenase: HNO53_10535.
(12) 3-Oxododecanoyl-CoA <=> Decanoyl-CoA + Acetyl-CoA. Decanoyl-CoA + Acetyl-CoA <=> CoA + 3-Oxododecanoyl-CoA (R04742, EC 2.3.1.16). Catalysed by acetyl-CoA acyltransferase: HNO53_07915, fadA.
(13) Decanoyl-CoA => trans-Dec-2-enoyl-CoA. Decanoyl-CoA + FAD <=> trans-Dec-2-enoyl-CoA + FADH2 (R04754, EC 1.3.99.-). Catalysed by acyl-CoA dehydrogenase: HNO53_14205.
(14) trans-Dec-2-enoyl-CoA <=> (S)-Hydroxydecanoyl-CoA. (S)-Hydroxydecanoyl-CoA <=> trans-Dec-2-enoyl-CoA + H2O (R04744, EC 4.2.1.17). Catalysed by 3-hydroxyacyl-CoA dehydrogenase / enoyl-CoA hydratase / 3-hydroxybutyryl-CoA epimerase / enoyl-CoA isomerase: fadB.
(15) (S)-Hydroxydecanoyl-CoA <=> 3-Oxodecanoyl-CoA. (S)-Hydroxydecanoyl-CoA + NAD+ <=> 3-Oxodecanoyl-CoA + NADH + H+ (R04743, EC 1.1.1.35). Catalysed by 3-hydroxyacyl-CoA dehydrogenase: HNO53_10535.
(16) 3-Oxodecanoyl-CoA <=> Octanoyl-CoA + Acetyl-CoA. Octanoyl-CoA + Acetyl-CoA <=> CoA + 3-Oxodecanoyl-CoA (R03778, EC 2.3.1.16). Catalysed by acetyl-CoA acyltransferase: HNO53_07915, fadA.
(17) Octanoyl-CoA => trans-Oct-2-enoyl-CoA. Octanoyl-CoA + FAD <=> trans-Oct-2-enoyl-CoA + FADH2 (R03777, EC 1.3.99.-). Catalysed by acyl-CoA dehydrogenase: HNO53_14205.
(18) trans-Oct-2-enoyl-CoA <=> (S)-3-Hydroxyoctanoyl-CoA. (S)-3-Hydroxyoctanoyl-CoA <=> trans-Oct-2-enoyl-CoA + H2O (R04746, EC 4.2.1.17). Catalysed by 3-hydroxyacyl-CoA dehydrogenase / enoyl-CoA hydratase / 3-hydroxybutyryl-CoA epimerase / enoyl-CoA isomerase: fadB.
(19) (S)-3-Hydroxyoctanoyl-CoA <=> 3-Oxooctanoyl-CoA. (S)-3-Hydroxyoctanoyl-CoA + NAD+ <=> 3-Oxooctanoyl-CoA + NADH + H+ (R04745, EC 1.1.1.35). Catalysed by 3-hydroxyacyl-CoA dehydrogenase / enoyl-CoA hydratase / 3-hydroxybutyryl-CoA epimerase / enoyl-CoA isomerase: fadB; 3-hydroxyacyl-CoA dehydrogenase: HNO53_10535.
(20) 3-Oxooctanoyl-CoA <=> Hexanoyl-CoA + Acetyl-CoA. Hexanoyl-CoA + Acetyl-CoA <=> CoA + 3-Oxooctanoyl-CoA (R04747, EC 2.3.1.16). Catalysed by acetyl-CoA acyltransferase: HNO53_07915, fadA.
(21) Hexanoyl-CoA => trans-Hex-2-enoyl-CoA. Hexanoyl-CoA + FAD <=> trans-Hex-2-enoyl-CoA + FADH2 (R04751, EC 1.3.99.-). Catalysed by acyl-CoA dehydrogenase: HNO53_14205.
(22) trans-Hex-2-enoyl-CoA <=> (S)-Hydroxyhexanoyl-CoA. (S)-Hydroxyhexanoyl-CoA <=> trans-Hex-2-enoyl-CoA + H2O (R04749, EC 4.2.1.17). Catalysed by 3-hydroxyacyl-CoA dehydrogenase / enoyl-CoA hydratase / 3-hydroxybutyryl-CoA epimerase / enoyl-CoA isomerase: fadB.
(23) (S)-Hydroxyhexanoyl-CoA <=> 3-Oxohexanoyl-CoA. (S)-Hydroxyhexanoyl-CoA + NAD+ <=> 3-Oxohexanoyl-CoA + NADH + H+ (R04748, EC 1.1.1.35). Catalysed by 3-hydroxyacyl-CoA dehydrogenase / enoyl-CoA hydratase / 3-hydroxybutyryl-CoA epimerase / enoyl-CoA isomerase: fadB; 3-hydroxyacyl-CoA dehydrogenase: HNO53_10535.
(24) 3-Oxohexanoyl-CoA <=> Butanoyl-CoA + Acetyl-CoA. Acetyl-CoA + Butanoyl-CoA <=> CoA + 3-Oxohexanoyl-CoA (R01177, EC 2.3.1.16, 2.3.1.9). Catalysed by acetyl-CoA C-acetyltransferase: HNO53_08090, HNO53_19930; acetyl-CoA acyltransferase: HNO53_07915, fadA.
(25) Butanoyl-CoA => Crotonoyl-CoA. Butanoyl-CoA + FAD <=> FADH2 + Crotonoyl-CoA (R01175, EC 1.3.99.-). Catalysed by acyl-CoA dehydrogenase: HNO53_14205.
(26) Crotonoyl-CoA <=> (S)-3-Hydroxybutanoyl-CoA. (S)-3-Hydroxybutanoyl-CoA <=> Crotonoyl-CoA + H2O (R03026, EC 4.2.1.17). Catalysed by 3-hydroxyacyl-CoA dehydrogenase / enoyl-CoA hydratase / 3-hydroxybutyryl-CoA epimerase / enoyl-CoA isomerase: fadB.
(27) (S)-3-Hydroxybutanoyl-CoA <=> Acetoacetyl-CoA. (S)-3-Hydroxybutanoyl-CoA + NAD+ <=> Acetoacetyl-CoA + NADH + H+ (R01975, EC 1.1.1.35). Catalysed by 3-hydroxyacyl-CoA dehydrogenase / enoyl-CoA hydratase / 3-hydroxybutyryl-CoA epimerase / enoyl-CoA isomerase: fadB; 3-hydroxyacyl-CoA dehydrogenase: HNO53_10535.
(28) Acetoacetyl-CoA <=> Acetyl-CoA. 2 Acetyl-CoA <=> CoA + Acetoacetyl-CoA (R00238, EC 2.3.1.16, 2.3.1.9). Catalysed by acetyl-CoA C-acetyltransferase: HNO53_08090, HNO53_19930; acetyl-CoA acyltransferase: HNO53_07915, fadA.

Further reactions:
  Hexadecanoic acid <=> Palmitoyl-CoA. ATP + Hexadecanoic acid + CoA <=> AMP + Palmitoyl-CoA + Diphosphate (R01280, EC 6.2.1.3). Catalysed by long-chain-fatty-acid---CoA ligase: HNO53_08000.
  (S)-3-Hydroxybutanoyl-CoA <=> (R)-3-Hydroxybutanoyl-CoA (R03276, EC 5.1.2.3). Catalysed by 3-hydroxyacyl-CoA dehydrogenase / enoyl-CoA hydratase / 3-hydroxybutyryl-CoA epimerase / enoyl-CoA isomerase: fadB.
  Glutaryl-CoA => Crotonoyl-CoA. Glutaryl-CoA + FAD <=> FADH2 + Crotonoyl-CoA + CO2 (R02487, EC 1.3.8.6). Catalysed by glutaryl-CoA dehydrogenase: HNO53_11260.
  cis,cis-3,6-Dodecadienoyl-CoA <=> trans,cis-Lauro-2,6-dienoyl-CoA (R04756, EC 5.3.3.8). Catalysed by 3-hydroxyacyl-CoA dehydrogenase / enoyl-CoA hydratase / 3-hydroxybutyryl-CoA epimerase / enoyl-CoA isomerase: fadB.
  Primary alcohol <=> Aldehyde. Primary alcohol + NAD+ <=> Aldehyde + NADH + H+ (R00623, EC 1.1.1.1). Catalysed by alcohol dehydrogenase: HNO53_03560; S-(hydroxymethyl)glutathione dehydrogenase / alcohol dehydrogenase: HNO53_04940, HNO53_19030; alcohol dehydrogenase, propanol-preferring: HNO53_03560, HNO53_14425, adhP (HNO53_16485).
  Aldehyde <=> Fatty acid. Aldehyde + NAD+ + H2O <=> Fatty acid + NADH + H+ (R00631, EC 1.2.1.3). Catalysed by aldehyde dehydrogenase (NAD+): HNO53_09495, HNO53_21125.
  Oxidized rubredoxin => Reduced rubredoxin. 2 Reduced rubredoxin + NAD+ + H+ <=> 2 Oxidized rubredoxin + NADH (R02000, EC 1.18.1.1). Catalysed by rubredoxin---NAD+ reductase: HNO53_21145.

Modules complete in this genome:
  beta-Oxidation, acyl-CoA synthesis (M00086)
  beta-Oxidation (M00087)
